7,8-dihydroneopterin triphosphate biosynthesis in Teichococcus coralli

Class: Cofactor biosynthesis. Proteins placed by automatic annotation (unreviewed entries).

Sub-pathway: 7,8-dihydroneopterin triphosphate from GTP
Step 1 of 1: GTP cyclohydrolase I (EC 3.5.4.16). Genes: folE (E0493_09755, A0A845B8X6), E0493_15380 (A0A845BAV4)
  GTP + H2O = 7,8-dihydroneopterin 3'-triphosphate + formate + H(+) [RHEA:17473]
